L-tyrosine biosynthesis in Sediminibacillus albus

Class: Amino-acid biosynthesis. Proteins placed by automatic annotation (unreviewed entries).

Sub-pathway: (4-hydroxyphenyl)pyruvate from prephenate (NAD(+) route)
Step 1 of 1: prephenate dehydrogenase (EC 1.3.1.12). Genes: SAMN05216243_0233 (A0A1G8VQP6)
  prephenate + NAD(+) = 3-(4-hydroxyphenyl)pyruvate + CO2 + NADH [RHEA:13869]
